# Carbon fixation pathways in prokaryotes - Micromys minutus (European harvest mouse)
KEGG pathway mmiu00720
Organism: Micromys minutus (European harvest mouse)
Projected from a reference pathway through KEGG orthologs, so not all of it need apply to this organism.
Only part of this genome's gene assignments is listed here.
Class: Metabolism > Energy metabolism

Carbon fixation is an important pathway for autotrophs living in various environments. Plants and cyanobacteria fix CO2 as organic compounds using solar energy mainly by the reductive pentose phosphate cycle (also called Calvin cycle, Calvin-Benson cycle, or Calvin-Benson-Bassham cycle). There are, at least, five additional carbon fixation pathways known to exist in autotrophic bacteria and archaea, which differ in reducing compounds, energy source, and oxygen sensitivity of enzymes. (i) The reductive citric acid cycle (Arnon-Buchanan cycle) is found in microaerophiles and anaerobes, such as green sulfur bacteria. In one complete turn of this cycle, four molecules of CO2 are fixed by the enzymes that are sensitive to oxygen, resulting in the production of one molecule of oxaloacetate, which is itself an intermediate of the cycle. (ii) The reductive acetyl-CoA pathway (Wood-Ljungdahl pathway) is found in strictly anaerobic bacteria and archaea (Proteobacteria, Planctomycetes, Spirochaetes, and Euryarchaeota), some of which are methane-forming. A bifunctional enzyme, carbon monoxide dehydrogenase/acetyl-CoA synthase, catalyzes the reactions from CO2 to CO and from CO2 to a methyl group, and then to generate acetyl-CoA. (iii) The 3-hydroxypropionate bicycle is found in some green non-sulphur bacteria of the family Chloroflexaceae. In one complete turn of this bicycle, three molecules of bicarbonate are converted into one molecule of pyruvate. In addition, this bicycle provides the secondary benefit of useful intermediates for biosynthesis: acetyl-CoA, glyoxylate, and succinyl-CoA. (iv) The hydroxypropionate-hydroxybutyrate cycle is found in aerobic Crenarchaeota, Acidianus, Metallosphaera, and Sulfolobales. Some of the intermediates and the carboxylation reactions are the same as in the 3-hydroxypropionate bicycle. One complete turn of this cycle generates two molecules of acetyl-CoA, one of which is reutilized in the the cycle and the other is removed for cell material biosynthesis. (v) The dicarboxylate-hydroxybutyrate cycle was named after its intermediates: succinate (a kind of dicarboxylate) and hydroxybutyrate. This cycle has been found only in Ignicoccus hospitals, a strictly anaerobic hyperthermophilic archaea. Recent genome study suggests that this cycle may exist in Desulfurococcales (to which Ignicoccus belongs) and Thermoproteales (a taxon close to the origin of archaea). The first half of the cycle, from acetyl-CoA to succinate-CoA, corresponds to the reductive citric acid cycle and the latter half of the cycle, from succinate-CoA to two molecules of acetyl-CoA, corresponds to the hydroxypropionate-hydroxybutyrate cycle.

Reactions
* (R)-Methylmalonyl-CoA <=> Succinyl-CoA (R00833, EC 5.4.99.2). Catalysed by methylmalonyl-CoA mutase: MMUT (308420946).
* Fumarate <=> (S)-Malate. (S)-Malate <=> Fumarate + H2O (R01082, EC 4.2.1.2). Catalysed by fumarate hydratase, class II: FH (308421224).
* Pyruvate => Oxaloacetate. ATP + Pyruvate + HCO3- <=> ADP + Orthophosphate + Oxaloacetate (R00344, EC 6.4.1.1). Catalysed by pyruvate carboxylase: PC (308417362).
* Isocitrate => cis-Aconitate. Isocitrate <=> cis-Aconitate + H2O (R01900, EC 4.2.1.3). Catalysed by aconitate hydratase: ACO1 (308437656), ACO2 (308437814).
* cis-Aconitate => Citrate. Citrate <=> cis-Aconitate + H2O (R01325, EC 4.2.1.3). Catalysed by aconitate hydratase: ACO1, ACO2.
* Acetate => Acetyl-CoA. ATP + Acetate + CoA <=> AMP + Diphosphate + Acetyl-CoA (R00235, EC 6.2.1.1). Catalysed by acetyl-CoA synthetase: ACSS2 (308426825), ACSS1 (308427301).
